A KEGG organism pathway
Organism: Sphingopyxis indica (Prokaryotes > Bacteria > Alphaproteobacteria > Sphingopyxis)
Projected from a reference pathway through KEGG orthologs, so not all of it need apply to this organism.
Only part of this genome's gene assignments is listed here.

Genes
* KNJ79_03525: peptidylprolyl isomerase [K03767; EC 5.2.1.8]

The pathway described above: Viral life cycle - HIV-1 - Sphingopyxis indica
KEGG pathway sina03250
Class: Genetic Information Processing > Information processing in viruses
